Organism: Amborella trichopoda
Source: MapMan bin assignment (PLAZA 5.0)

Genes assigned to this bin (1):
- ATR0618G088

MapMan bin: Protein homeostasis > ubiquitin-proteasome system > ubiquitin-fold protein conjugation > Cullin-based ubiquitylation complexes > CUL3-BTB E3 ubiquitin ligase complexes > BTB/POZ substrate adaptor activities > substate adaptor (BPH1)
Identifier: 19.2.2.8.2.2.5
Parent bin: Protein homeostasis > ubiquitin-proteasome system > ubiquitin-fold protein conjugation > Cullin-based ubiquitylation complexes > CUL3-BTB E3 ubiquitin ligase complexes > BTB/POZ substrate adaptor activities
